Predicted complex DCT-SEMA4C
Organism: Homo sapiens
Complex Portal accession: CPX-21768

Components:
DCT (L-dopachrome tautomerase, UniProt P40126)
SEMA4C (Semaphorin-4C, UniProt Q9C0C4)

hu.MAP: huMAP3_00779.1
Evidence: machine learning method evidence used in automatic assertion (ECO:0008004)